Regulon: ERF8 targets
Species: Arabidopsis thaliana
Database: PlantRegMap
Transcription factor gene: AT1G53170
Family: ERF
Product: ethylene response factor 8
Method: promoter scan with the factor's binding motif, no further support

Genes with the motif in their promoter (1181):
AT4G34930, AT3G13882, 3BETAHSD/D1, AT3G48620, EMB2421, AT5G18790, RH1, EXPA9, AGD1, MEE48, AT2G17590, AT1G01970, AT3G44150, AT5G62950, CYP71B21, AT1G06002, AT2G32000, AT4G07786, AT1G03720, AT5G59850, COL3, AT1G54930, AT3G32905, AT5G57610, AT5G57290,
DOF4.5, SWAP70, AT5G16470, MEE12, HEB1, AT3G01142, AT2G02061, AT2G05752, ATPUP13, emb1513, AT3G27500, JAZ8, AT3G51570, VIM4, AT2G19920, G6PD5, AT2G05760, AT4G15715, AT4G00990, AT4G31210, DABB1, AT1G28530, AT2G38365, AT2G04940, AT5G13590,
AT1G61020, CYP89A6, AT1G35617, AT4G12917, AT1G17680, AT3G28193, AT5G45200, AT1G04590, AT1G55160, AT3G43750, AT4G19730, AT3G13275, PRP1, AT2G41980, AT1G28304, AT2G25697, ARV1, AT5G03020, AT1G77540, AT1G55630, PRD1, AT2G19850, AT2G17970, ATS, AT2G03320,
PAB7, AT1G27400, CLE14, AT3G42150, AT3G32930, AT2G06667, AER, AT1G58220, AT3G57440, AT2G46190, AT5G27460, emb1967, AT5G43200, GRP2B, CIPK9, AT3G51560, AT4G39753, AT1G03687, AT5G09390, AT3G44430, MIR406, smB, AT2G45930, AT4G29050, AT3G24516,
AT2G44578, emb2726, AT1G67300, AT4G04925, AT3G29130, ETP1, HPL1, AT2G26810, AT4G33467, AT1G23850, AT1G78265, TTG1, AT2G21780, AT5G38650, AT2G16460, AT2G31600, AT3G52360, AT5G57300, AT1G12180, AT4G31760, AT4G25719, AT2G14700, AT1G06630, AT4G04402, AT3G21000,
AT3G50540, AT4G30760, OPT4, AT1G24735, NRPB5, MLO9, maMYB, AT1G34010, AT5G63630, PAP23, DIM1A, AT3G14410, AT1G09520, SPR1, ARP6, AT1G72130, AT4G21820, AT1G73380, AT2G25320, AT2G19280, NF-YC6, AT5G22180, AT5G39020, AT2G39975, TBL1,
AT5G03100, AT3G46050, AT3G18190, AT3G02590, PAC, AT1G06900, TLP6, VIM2, PP2-B8, AT1G55030, AT1G34160, AQI, AT2G16020, CYP705A18, AT1G11630, AT3G14740, AT2G04235, AT5G04350, AT5G57830, AT2G43990, OS9, AT4G11355, AT4G22650, AT2G28050, NRAMP2,
XDH2, AT3G04850, AT1G61700, FRS1, MTP11, AT5G01910, AT4G17565, SPL2, AT2G44940, AT2G29679, AT5G59020, QQT1, AT5G58000, RPL24, PRS3, AT5G64180, AT1G48200, AT2G22340, FRS5, AT3G45110, ATE1, AT1G77780, AT2G01050, AT4G35530, ORP1A,
AT1G15175, RAD5, ARC3, DRM3, AT2G44640, PRMT10, AT5G57535, AT1G32225, AT3G59640, AT3G52460, AT1G53780, AT2G42650, JAZ4, COPT3, AT3G27329, AT5G14280, AT5G46160, AT3G04600, GATL2, AT1G50970, AT5G01670, AT5G38500, AT3G14670, AT3G47830, AT3G04854,
PYL7, AT4G25390, AT4G34910, AT5G14011, AT2G36895, AT4G01200, ARI9, CINV1, AT4G09520, RHA1B, AT2G32320, AT1G58150, AT2G39790, NRPB8B, AT4G12950, AT1G33710, AT5G55620, AT3G44840, MIRO2, HDA15, AT-HSFA7B, AUR3, AT1G25682, AT4G32265, AT2G04063,
AT2G37730, AT1G24290, AT1G48230, AT1G54770, AT2G20635, AT2G42720, AT1G61540, AT4G07932, AT5G02450, AT2G21380, AT2G46290, SEC5A, AT4G25710, RPL23AA, RRP4, AGT2, AT5G25400, TDP1, AT4G17483, AT1G76960, AT2G41190, AT2G16200, AT3G60490, HCF136, EDA41,
AT1G23465, AT2G18770, AT4G05460, AT1G34110, AT4G27050, AT5G64400, AT5G18320, AT4G05490, AT1G17670, NMD3, AT3G17430, AT2G13150, WYR, AT2G24780, AT1G55535, AT5G64170, FIB1, AT1G12290, ARI10, UMAMIT38, AT2G10020, AT1G47790, CYP86A4, FDM3, AAP8,
RLP16, AT2G46300, AT1G68650, TTN5, AT4G01593, AT4G19380, AT2G32170, AT1G07820, AT5G25550, AT5G44283, OFP9, FAC19, AT5G06590, ABCE3, AT2G33175, GEM, AT1G11710, AT3G13280, MIR472, AT5G35400, GFA2, AT1G71280, SPX4, EMB3147, STN8,
MAP1D, AT3G24740, AT3G06040, AT1G32420, AT2G45290, AT5G19750, SHH2, AT3G44240, AT5G18920, AT1G36150, AT5G07650, YCF37, AT3G45030, CYP71A19, CXIP4, AT5G16375, AT2G30820, VIM1, AT1G10300, HDA9, AT4G19985, AT2G44860, AT1G11640, AT5G17847, AT1G48730,
AT1G36070, AT1G68770, AT5G38990, AT1G26460, AT1G76728, AT1G79210, AT1G62181, AT3G46080, AT4G29090, AT1G71370, AT2G07363, AT1G32520, AT2G43690, AT4G13360, AT3G55690, AT5G16980, AT4G30310, AT1G50380, AT3G61105, RPA1A, AT3G29796, AT2G22030, AT1G67160, AT4G03090, GLN1.3,
AT1G44990, AT3G01850, SRS, PGN, AHP5, AT4G11393, AT5G27730, PRA1.G1, FRA1, AT2G45940, ATARD2, AT5G18040, AT3G06440, MEE40, AT2G32160, AT4G28180, AT3G18530, CIPK4, AT2G12190, AT1G72120, AT1G79220, AT3G28810, AT1G26470, PAB4, AT1G65032,
AT3G13175, AT1G55625, AT5G14150, HTR11, ELC-Like, CRF7, PLL3, AT2G47530, AT1G31150, RECQ4A, MBP1, AT1G22882, AT3G24200, LPA19, AT5G57565, AT2G47020, AT1G47940, AT2G04340, AT5G41100, FOP1, AT3G24570, AT1G30475, NAC077, AT3G23970, AT5G06330,
SVR3, AT2G19270, AT4G17910, RAB1C, AT4G16915, AT1G76230, AT2G28790, HSFA7A, VAMP726, AT4G11870, KCS4, AT1G65070, PSL4, AT5G56900, AT2G36130, AT2G31610, AT5G48770, FIS1B, AT1G07990, AT1G72125, AT5G48040, FER, AT4G30750, AT3G08505, AT3G26147,
AT3G02630, AT2G44410, AT1G18540, AT4G03630, AT2G35970, AT4G18590, FRI, ADR1-L1, AT1G75810, AT4G14548, AT2G07835, AT3G28320, AT4G18860, TBL42, AT1G77200, AT1G17150, AT2G24990, AT5G41270, AT4G34090, AT1G53080, FRS7, EMB2217, AT2G44770, EMB2786, AT4G19980,
CDKD1;3, SETH5, AT2G41178, AT5G05210, UTR1, AT2G17810, AGL26, AT5G60030, AT4G02940, AT1G68440, AT5G65610, AT3G11470, AT4G27660, AT5G04050, SRPK4, LBD11, AT5G04790, AT2G06000, AT1G34300, AT2G40450, AT1G70581, AT5G28400, FD3, AT1G04300, AKR4C11,
SIGF, AT3G43340, GIK, AT3G60320, UCNL, SDN1, AT3G19520, PSD2, AT5G05120, AT4G09660, RMA3, APK, AT3G15356, KAO2, AT3G56270, AT5G17660, AT2G01310, AT1G27090, AT5G23535, AT5G15175, AGP16, AT1G55090, AT3G51530, GDI1, AT4G13970,
AT5G36690, DES1, SBT3.5, PLC2, AT1G27008, AT5G42440, SCI1, RBP45B, AT1G63810, AT2G29830, AT5G15220, AT5G18800, KMS2, AT1G33940, IRX14-L, AT2G29810, THY-2, RBL, AT5G42635, AT5G19050, AT5G30495, ACD5, MED6, AT1G48580, FLA16,
AT5G26180, KELP, AT5G08420, CER9, ENODL22, AT3G57460, AT5G11230, LpxC1, AT1G75370, ATK1, AT1G45015, AT3G24690, AT2G35920, AT5G28262, AT3G11560, AT1G73710, ALDH5F1, AT4G39240, AT2G07213, AT3G42310, NRAMP6, AT3G50880, AT2G04390, AT1G61850, GRP23,
LPD1, AT2G31981, AT4G36600, NAC014, AT5G23700, AT5G65609, AT1G48750, AT1G21320, AT2G37690, AT1G58983, PTB1, BAM1, NAC063, AT2G20830, AT3G21295, AUG2, AT1G48210, AT2G15292, HIS1-3, AT3G01705, DL1E, CNX3, VCR, pde191, TAFII21,
AT2G46420, AT5G09540, AT2G44630, SNX2b, AT4G36140, NAC3, AT4G03620, AT4G31200, COV1, AT5G18330, GAUT7, AT3G09890, AT5G43680, SIRB, AT3G01630, AT1G70860, AT1G59359, CXE13, AT5G17000, AT5G54000, WPP1, AT2G26030, AT2G20722, AT1G16790, POR C,
AT5G67245, AT3G22670, AT3G16750, AT1G70250, AT3G02340, AT2G44660, AT5G40620, AT4G38670, NTRA, PRMT1A, AT5G51795, AT2G44090, MST1, AT4G30150, AT3G24190, AT2G10920, AT3G32896, AT3G26920, AT3G51180, AT4G16900, AT1G23037, AT1G70880, LON1, AT3G44704, AT3G10986,
AT5G10540, AT3G04000, AT1G01250, AT1G19480, UMAMIT40, AT3G14920, CW7, AT3G44830, AT5G45490, AT1G76965, AT1G06960, AT4G12510, AT3G18230, AT5G01280, MIR161, ATMRK1, PRT1, MEE50, AT2G15110, AT1G33840, AT3G09750, AT1G48280, ATUBC2-1, AT5G41850, AT4G06583,
AT1G47340, AT5G66080, AT1G73875, PAP2, AT3G13240, AT4G10630, DRT102, AT4G19580, AT3G30220, AT2G39782, LLG1, RUS4, AT3G12835, NAC004, BGLU43, ty2, AT2G48121, AT1G77350, AT5G27470, NIG, AT4G19870, AT5G54350, AT1G28760, AT1G72810, AT5G14995,
AT1G05280, MAA3, AT1G22080, AT2G01554, SHB, AT5G04800, AT4G39060, AT1G63280, AT2G18917, AT1G38950, AT4G19970, MED9, AT2G24513, AT1G47800, SDN2, RDM1, AT2G19680, MAPKKK17, AT3G01331, PSB27, AT3G56840, PP2-A7, ABCD2, AT5G28750, AT3G44980,
AT1G52550, AT5G04047, AT2G38790, AT4G35987, AGO3, AT1G66650, MES15, RLP31, AT2G29590, MEF8, AT3G04890, AT1G28940, AT5G65120, AT1G55390, SOS4, AT5G10700, AT5G60010, AT4G19270, AT5G10890, AT1G76590, AT1G25420, AT1G79540, AT4G15730, AT5G23411, GS1,
AT3G42130, AT2G39415, AT5G32450, NDF5, AT4G14170, AT1G26558, PGP10, AT4G02750, AT2G40570, PIA1, AT5G62370, AT1G12244, AT5G52530, LRX3, AT5G09560, PQL3, AT1G77340, AT1G07025, AT5G03490, MYB3R-5, ATL63, AT1G23100, AT5G66180, AT5G63440, SEC3B,
ALA1, AT4G19770, AT5G38370, AT5G11430, AT3G13440, AT3G32200, AT3G24506, AT3G61540, AT1G28500, UNE18, AT5G23520, APPR6, GAMMA-H2AX, TO2, AT1G14940, AT1G67480, AT3G09620, AT1G47497, CPK30, LpxC4, AT5G55680, AT3G28899, HGL1, AT4G33400, GDPD5,
TUA2, EMB1865, XT1, AT2G19582, BLOS1, AT5G09443, AT4G10750, EULS3, LSU1, AT1G50000, AT1G16220, PGSIP2, AT3G46070, AT3G29765, AT4G11800, AT5G35290, TRFL7, AHG11, AT5G65180, AT5G50650, AT4G38490, AT1G26921, YLMG2, AT3G15111, AT1G13910,
AT1G16270, AT1G02620, PRA1.B2, TOP3A, AT4G26120, AT1G07830, ALPHA-VPE, AT3G44400, AT4G31980, AT3G62200, AT4G05170, GRP19, AT2G46100, AT3G23750, AT3G51265, PyrD, SUC9, UMAMIT6, BUB3.1, AT4G32605, AT3G51270, eIFiso4G2, AT4G01023, MIR404, RPS15AD,
NF-YC7, AT5G02950, AT2G30560, AUR1, AT2G19060, AT3G05130, AT5G28560, AT2G23348, AT2G40316, LBD4, AT2G06555, AT1G05390, AT3G44950, AT5G28821, AT1G33860, AT4G36000, AT1G47578, VAMP714, UDG4, PD1, AT3G53690, Mik, AT3G18350, AT5G28590, AT4G20030,
MGT4, DEG15, AT1G48950, AT1G04930, CSDP1, AT1G02180, AT1G58684, AT2G24395, AT5G12190, PUB39, AT4G10060, AT1G31050, AT3G54802, AT5G14030, GH9B18, GA3OX4, AT2G32179, AT1G67170, AT5G36780, AT5G55640, AT3G13030, GSTU13, EX2, AT3G22345, AT2G29800,
AT1G03070, ASHH1, AT4G31180, AT5G47660, AT3G60960, RH20, AT5G65340, BPM4, AT5G14160, AT1G26660, HSK, AT4G31170, AT5G56910, AT3G24580, AT1G51380, AT1G20490, AT4G18580, AT1G05350, HTB11, AT3G15780, SMO2-2, AT3G47940, AT5G49435, LSF1, AAE18,
EDA11, AT2G05812, AT5G05420, UGT71C3, AT3G42630, AT2G31018, AT1G77122, ABCE1, SAG20, AT3G18570, AT1G03570, DRT100, AT2G18465, AT1G09280, MAP18, AT5G05200, AT5G41590, AT1G49610, REV3, AAC2, AT3G17720, AT3G17710, AT4G39745, CCP3, AT4G22760,
AT4G09810, AT2G16019, TPK2, AT1G23950, MFDX2, emb1187, AT3G21330, AT5G16090, UCC3, SMO1-2, AT1G19660, AT2G07440, AT5G61620, AT2G37680, AT5G09655, EDA16, WAKL5, AT2G41650, AT5G44090, NMT1, TAFII15, AT1G03180, AT1G49380, ASPGA1, AGP17,
AT5G65880, AT5G09445, AT2G33180, AT2G36570, IQD27, SEF, AT1G19460, AT1G19620, AT2G43760, AT3G56300, AT5G44574, AT3G05450, AT1G76954, NTMC2T5.1, PUM20, AT4G14820, AT3G13780, NDPK2, AT5G03350, AAE5, AT3G47890, ORTHL, ARI12, AT5G41265, AT5G09380,
PAKRP1, AT5G11310, AT3G60270, AT5G34830, AT1G15890, DBR1, AT1G55675, AT4G32350, AT2G21090, RCY1, AT5G39640, AT2G44820, AT1G44542, AT1G77370, AT5G18740, AT2G15630, AT3G08520, SINAT2, AT1G23970, PUM13, AT3G23420, AT4G30100, AT5G32613, AT5G55410, AT5G65575,
AT1G55380, AT2G02440, HDG10, AT4G19865, CHX25, AT3G58610, AT4G16560, AT3G16760, AT2G16190, BIO1, AT1G12230, AT1G27470, AT3G13277, AT3G51250, AT5G28340, PUM14, AT3G15251, ARFC1, AT2G20250, CIPK7, PRMT4A, AT3G50250, SAP130a, AT3G02710, AT2G20723,
AT1G27520, AT5G28310, AT4G13070, AT1G15180, AT4G29850, AT1G13810, AT3G48237, AT2G40480, AT4G23500, AT1G68280, AT5G54240, AT1G53785, AT5G05710, AT3G10610, AT1G35900, UBC6, AT5G62330, AT5G01881, AT2G17360, AT2G11773, CPSF73-I, PHT3;2, RPL27AB, AT1G31730, AT3G43583,
CPK34, AT1G68200, AT1G02060, EMP1, AT5G07890, PLSP1, EIP9, FRL2, AT1G27880, AT3G18620, AT5G44286, Cand6, AT5G41170, SPL10, AT3G44006, AT2G19180, MEF14, AT5G27400, ACX2, OTP51, AT5G06490, FBA4, AT5G52380, AT1G36078, AT5G58020,
AT5G52070, AT5G35890, LCV3, AT5G47150, AT1G61690, DER2.1, HY2, ATXR2, AT1G18180, SCRL7, AT5G26731, AT2G01422, emb2204, AT1G74290, SPHK2, AT2G42920, AT5G07980, AT1G51172, MIR823, c-NAD-MDH1, AT1G55365, ALMT9, AT1G34150, AT2G15610, AT3G50190,
AT3G01930, AT5G65615, AT4G28005, AT1G19260, AT4G21240, AT1G50740, PES2, TCP9, AT5G48200, AT1G34220, AT5G03905, AT3G62900, Cand7, AT1G54310, AT5G50550, AT4G19240, GOX2, AT1G32010, MIR777, emb1427, AT5G54560, AT3G29036, SPH1, AT4G10740, AT1G64583,
GSTU4, AT3G28430, NOF1, AT1G02190, AT2G42450, AT1G32030, PLL1, AT1G08032, XRN2, AT3G15351, AT5G09210, APR2, MIR420, AT3G32920, AT1G02710, AT1G43310, SELT, AT5G66540, AT5G12910, AT5G44710, AT1G55000, RLP50, AT2G01920, AT3G01513, AT1G77040,
AT1G05400, AT1G23280, AT1G73550, AT1G29355, AT5G27410, PPR40
